# Selenocompound metabolism - Candidatus Nanohalobium constans
KEGG pathway ncon00450
Organism: Candidatus Nanohalobium constans (Prokaryotes > Archaea > Nanohalarchaeota > Nanohalobium)
The steps and any description are KEGG's general ones. This genome's genes are matched to them by orthology.
Class: Metabolism > Metabolism of other amino acids

Reactions
  L-Selenocysteine => L-Alanine + Hydrogen selenide. L-Selenocysteine + Reduced acceptor <=> Hydrogen selenide + L-Alanine + Acceptor (R03599, EC 4.4.1.16). Catalysed by cysteine desulfurase / selenocysteine lyase: sufS (LC1Nh_0265).
  L-Selenomethionine => Selenomethionyl-tRNA(Met). ATP + L-Selenomethionine + tRNA(Met) <=> AMP + Diphosphate + Selenomethionyl-tRNA(Met) (R04773, EC 6.1.1.10). Catalysed by methionyl-tRNA synthetase: metG (LC1Nh_0387).
  Selenite => Hydrogen selenide. Hydrogen selenide + 3 NADP+ + 3 H2O <=> Selenite + 3 NADPH + 5 H+ (R03596, EC 1.8.1.9). Catalysed by thioredoxin reductase (NADPH): trxB (LC1Nh_0509).
  Methylselenic acid => Methaneselenol. 2 NADPH + 2 H+ + Methylselenic acid <=> 2 NADP+ + 2 H2O + Methaneselenol (R09372, EC 1.8.1.9). Catalysed by thioredoxin reductase (NADPH): trxB.
